Cysteine Metabolism in Sulfurospirillum cavolei UCH003
Subsystem of EMBL GEMs Sulfurospirillum cavolei UCH003, a genome-scale metabolic model of Sulfurospirillum cavolei UCH003. It holds 6 reactions and 10 genes.
The model file names no subsystems; reactions are grouped by the subsystem or pathway that their identifiers have in BiGG, VMH, KEGG or MetaCyc, so a group may be only a fragment of its pathway.

1. Alanyl aminopeptidase (cys-gly), EC 3.4.13.18
   Cys-Gly + H2O → L-Cysteine + Glycine  (cytosol)
   Genes: WP_060825755.1 or WP_060826231.1

2. Cysteine Desulfhydrase, EC 4.4.1.8
   L-Cysteine + H2O → Hydrogen sulfide + Ammonium + Pyruvate  (cytosol)
   Genes: WP_060825758.1

3. Cysteine synthase, EC 2.5.1.65
   O-Acetyl-L-serine + Hydrogen sulfide → Acetate + L-Cysteine + H+  (cytosol)
   Genes: WP_039672617.1 or WP_060825762.1

4. Sulfate adenyltransferase, EC 2.7.7.4
   ATP + GTP + H2O + Sulfate → Adenosine 5'-phosphosulfate + GDP + Phosphate + Diphosphate  (cytosol)
   Genes: WP_039672119.1 or (WP_060825025.1 and WP_060825026.1)

5. Serine O-acetyltransferase, EC 2.3.1.30
   Acetyl-CoA + L-Serine ⇌ O-Acetyl-L-serine + CoA  (cytosol)
   Genes: WP_060825835.1

6. O-acetyl-L-serine sulfhydrylase, EC 2.5.1.47
   O-Acetyl-L-serine + Thiosulfate → Acetate + S-Sulfo-L-cysteine  (cytosol)
   Genes: WP_060825079.1